Path2Models BMID000000142843: Fatty acid degradation
Organism: Burkholderia multivorans (strain ATCC 17616 / 249)
37 reactions and 63 genes.
The model assigns no subsystems; reactions are grouped by the KEGG pathway of their KEGG reaction, so a group may be only a fragment of its pathway. Arrows are two-way because the pipeline did not curate directions.

- H2O + crotonoyl-CoA(4-) ⇌ (S)-3-hydroxybutanoyl-CoA(4-) in the intracellular. (S)-3-Hydroxybutanoyl-CoA hydro-lyase (EC 4.2.1.-, 4.2.1.116, 4.2.1.17, 4.2.1.55), encoded by BMULJ_00383 or BMULJ_02861 or MetaCyc_GIYO_3393_MONOMER.
- H(+) + NADH(2-) + acetoacetyl-CoA(4-) ⇌ (S)-3-hydroxybutanoyl-CoA(4-) + NAD(+) in the intracellular. (S)-3-Hydroxybutanoyl-CoA:NAD+ oxidoreductase (EC 1.1.1.157, 1.1.1.211, 1.1.1.35), encoded by BMULJ_01875 or BMULJ_02682 or BMULJ_02831 or BMULJ_03450 or BMULJ_04380 or BMULJ_04927 or BMULJ_06132.
- (R)-3-hydroxybutanoyl-CoA(4-) ⇌ (S)-3-hydroxybutanoyl-CoA(4-) in the intracellular. (S)-3-Hydroxybutanoyl-CoA 3-epimerase (EC 5.1.2.3), encoded by MetaCyc_GIYO_1873_MONOMER or MetaCyc_GIYO_2829_MONOMER.
- H(+) + NADH(2-) + 3-oxohexanoyl-CoA ⇌ (S)-3-hydroxyhexanoyl-CoA + NAD(+) in the intracellular. (S)-hydroxyhexanoyl-CoA:NAD+ oxidoreductase (EC 1.1.1.211, 1.1.1.35), encoded by BMULJ_01875 or BMULJ_02682 or BMULJ_02831.
- H2O + trans-hex-2-enoyl-CoA ⇌ (S)-3-hydroxyhexanoyl-CoA in the intracellular. (S)-Hydroxyhexanoyl-CoA hydro-lyase (EC 4.2.1.-, 4.2.1.17, 4.2.1.74), encoded by BMULJ_00383 or BMULJ_02861.
- H(+) + NADH(2-) + 3-oxooctanoyl-CoA ⇌ (S)-3-hydroxyoctanoyl-CoA + NAD(+) in the intracellular. (S)-hydroxyoctanoyl-CoA:NAD+ oxidoreductase (EC 1.1.1.211, 1.1.1.35), encoded by BMULJ_01875 or BMULJ_02682 or BMULJ_02831.
- H2O + trans-oct-2-enoyl-CoA ⇌ (S)-3-hydroxyoctanoyl-CoA in the intracellular. (S)-Hydroxyoctanoyl-CoA hydro-lyase (EC 4.2.1.17, 4.2.1.74), encoded by BMULJ_00383 or BMULJ_02861.
- H(+) + NADH(2-) + 3-oxodecanoyl-CoA ⇌ (S)-3-hydroxydecanoyl-CoA + NAD(+) in the intracellular. (S)-hydroxydecanoyl-CoA:NAD+ oxidoreductase (EC 1.1.1.211, 1.1.1.35), encoded by BMULJ_01875 or BMULJ_02682 or BMULJ_02831.
- H2O + trans-dec-2-enoyl-CoA ⇌ (S)-3-hydroxydecanoyl-CoA in the intracellular. (S)-Hydroxydecanoyl-CoA hydro-lyase (EC 4.2.1.17, 4.2.1.74), encoded by BMULJ_00383 or BMULJ_02861.
- H(+) + NADH(2-) + 3-oxolauroyl-CoA ⇌ (S)-3-hydroxylauroyl-CoA + NAD(+) in the intracellular. (S)-3-hydroxydodecanoyl-CoA:NAD+ oxidoreductase (EC 1.1.1.211, 1.1.1.35), encoded by BMULJ_01875 or BMULJ_02682 or BMULJ_02831.
- H2O + trans-dodec-2-enoyl-CoA(4-) ⇌ (S)-3-hydroxylauroyl-CoA in the intracellular. (S)-3-Hydroxydodecanoyl-CoA hydro-lyase (EC 4.2.1.17, 4.2.1.74), encoded by BMULJ_00383 or BMULJ_02861.
- H(+) + NADH(2-) + aldehyde ⇌ NAD(+) + a primary alcohol in the intracellular. primary_alcohol:NAD+ oxidoreductase (EC 1.1.1.1, 1.1.1.71), encoded by BMULJ_01740 or BMULJ_02567 or BMULJ_03339 or BMULJ_03937 or BMULJ_05620 or BMULJ_05877 or MetaCyc_GIYO_3337_MONOMER or MetaCyc_GIYO_3714_MONOMER or MetaCyc_GIYO_3934_MONOMER or MetaCyc_GIYO_1738_MONOMER or MetaCyc_GIYO_5616_MONOMER or MetaCyc_GIYO_5629_MONOMER or MetaCyc_GIYO_6060_MONOMER.
- A + dioxygen + a reduced rubredoxin ⇌ H2O + an oxidized rubredoxin + a primary alcohol in the intracellular. Alkane,reduced-rubredoxin:oxygen 1-oxidoreductase (EC 1.14.15.3), encoded by BMULJ_00816.
- H2O + an oxidized rubredoxin + omega-hydroxy fatty acid ⇌ dioxygen + a reduced rubredoxin + fatty acid anion in the intracellular. Fatty acid,reduced rubredoxin:oxygen oxidoreductase (omega-hydroxylating) (EC 1.14.15.3), encoded by BMULJ_00816.
- H(+) + 2 a reduced rubredoxin + NAD(+) ⇌ NADH(2-) + 2 an oxidized rubredoxin in the intracellular. rubredoxin:NAD+ oxidoreductase (EC 1.18.1.1, 1.18.1.3, 1.18.1.4), encoded by BMULJ_02643 or BMULJ_03560 or BMULJ_04508.
- H(+) + NADH(2-) + 3-oxotetradecanoyl-CoA ⇌ (S)-3-hydroxytetradecanoyl-CoA + NAD(+) in the intracellular. (S)-3-Hydroxytetradecanoyl-CoA:NAD+ oxidoreductase (EC 1.1.1.211, 1.1.1.35), encoded by BMULJ_01875 or BMULJ_02682 or BMULJ_02831.
- H2O + trans-tetradec-2-enoyl-CoA ⇌ (S)-3-hydroxytetradecanoyl-CoA in the intracellular. (S)-3-Hydroxytetradecanoyl-CoA hydro-lyase (EC 4.2.1.17, 4.2.1.74), encoded by BMULJ_00383 or BMULJ_02861.
- H2O + aldehyde + NAD(+) ⇌ 2 H(+) + NADH(2-) + fatty acid anion in the intracellular. Aldehyde:NAD+ oxidoreductase (EC 1.2.1.3, 1.2.1.5), encoded by BMULJ_01737 or BMULJ_02384 or BMULJ_03133 or BMULJ_05065 or BMULJ_05408 or BMULJ_05513 or MetaCyc_GIYO_3355_MONOMER or MetaCyc_GIYO_3563_MONOMER or MetaCyc_GIYO_3735_MONOMER or MetaCyc_GIYO_5123_MONOMER or MetaCyc_GIYO_4928_MONOMER or MetaCyc_GIYO_5062_MONOMER or MetaCyc_GIYO_382_MONOMER or MetaCyc_GIYO_1735_MONOMER or MetaCyc_GIYO_2382_MONOMER or MetaCyc_GIYO_3131_MONOMER or MetaCyc_GIYO_5404_MONOMER or MetaCyc_GIYO_5452_MONOMER or MetaCyc_GIYO_5509_MONOMER.
- H2O + an oxidized flavoprotein + omega-hydroxy fatty acid ⇌ a reduced flavoprotein + dioxygen + fatty acid anion in the intracellular. Fatty acid,reduced-flavoprotein:oxygen oxidoreductase (omega-hydroxylating) (EC 1.14.15.3), encoded by BMULJ_00816.
- H(+) + NADH(2-) + 3-oxopalmitoyl-CoA(4-) ⇌ NAD(+) + (S)-3-hydroxypalmitoyl-CoA in the intracellular. (S)-3-Hydroxyhexadecanoyl-CoA:NAD+ oxidoreductase (EC 1.1.1.211, 1.1.1.35), encoded by BMULJ_01875 or BMULJ_02682 or BMULJ_02831.
- H2O + (E)-hexadec-2-enoyl-CoA ⇌ (S)-3-hydroxypalmitoyl-CoA in the intracellular. (S)-3-Hydroxyhexadecanoyl-CoA hydro-lyase (EC 4.2.1.17, 4.2.1.74), encoded by BMULJ_00383 or BMULJ_02861.
- H(+) + crotonoyl-CoA(4-) + FADH2 ⇌ H(+) + butanoyl-CoA + FAD in the intracellular. Butanoyl-CoA:oxygen 2-oxidoreductase (EC 1.3.3.6, 1.3.8.1, 1.3.8.7, 1.3.99.-, 1.3.99.2, 1.3.99.3), encoded by BMULJ_01671 or BMULJ_03249 or BMULJ_04115.
- CoA + 3-oxohexanoyl-CoA ⇌ acetyl-CoA(4-) + butanoyl-CoA in the intracellular. butanoyl-CoA:acetyl-CoA C-butanoyltransferase (EC 2.3.1.155, 2.3.1.16, 2.3.1.9), encoded by BMULJ_00381 or BMULJ_00771 or BMULJ_01758 or BMULJ_01873 or BMULJ_02717 or BMULJ_06133 or BMULJ_06151 or BMULJ_02681.
- CoA + 3-oxooctanoyl-CoA ⇌ acetyl-CoA(4-) + hexanoyl-CoA in the intracellular. Hexanoyl-CoA:acetyl-CoA C-acyltransferase (EC 2.3.1.155, 2.3.1.16, 2.3.1.9), encoded by BMULJ_02681.
- CoA + 3-oxodecanoyl-CoA ⇌ acetyl-CoA(4-) + octanoyl-CoA(4-) in the intracellular. Octanoyl-CoA:acetyl-CoA C-acyltransferase (EC 2.3.1.155, 2.3.1.16, 2.3.1.9), encoded by BMULJ_02681.
- CoA + 3-oxolauroyl-CoA ⇌ acetyl-CoA(4-) + decanoyl-CoA in the intracellular. Decanoyl-CoA:acetyl-CoA C-acyltransferase (EC 2.3.1.155, 2.3.1.16, 2.3.1.9), encoded by BMULJ_02681.
- CoA + 3-oxotetradecanoyl-CoA ⇌ acetyl-CoA(4-) + lauroyl-CoA(4-) in the intracellular. Lauroyl-CoA:acetyl-CoA C-acyltransferase (EC 2.3.1.155, 2.3.1.16, 2.3.1.9), encoded by BMULJ_02681.
- CoA + 3-oxopalmitoyl-CoA(4-) ⇌ acetyl-CoA(4-) + myristoyl-CoA(4-) in the intracellular. myristoyl-CoA:acetylCoA C-myristoyltransferase (EC 2.3.1.155, 2.3.1.16, 2.3.1.9), encoded by BMULJ_02681.
- CoA + acetoacetyl-CoA(4-) ⇌ 2 acetyl-CoA(4-) in the intracellular. Acetyl-CoA:acetyl-CoA C-acetyltransferase (EC 2.3.1.16, 2.3.1.9), encoded by BMULJ_00381 or BMULJ_00771 or BMULJ_01758 or BMULJ_01873 or BMULJ_02717 or BMULJ_06133 or BMULJ_06151.
- H(+) + myristoyl-CoA(4-) + FAD ⇌ H(+) + FADH2 + trans-tetradec-2-enoyl-CoA in the intracellular. Tetradecanoyl-CoA:(acceptor) 2,3-oxidoreductase (EC 1.3.3.6, 1.3.8.7, 1.3.8.8, 1.3.8.9, 1.3.99.-, 1.3.99.13, 1.3.99.3), encoded by BMULJ_01671 or BMULJ_03249 or BMULJ_04115.
- H(+) + lauroyl-CoA(4-) + FAD ⇌ H(+) + FADH2 + trans-dodec-2-enoyl-CoA(4-) in the intracellular. Lauroyl-CoA:(acceptor) 2,3-oxidoreductase (EC 1.3.3.6, 1.3.8.7, 1.3.8.8, 1.3.99.-, 1.3.99.13, 1.3.99.3), encoded by BMULJ_01671 or BMULJ_03249 or BMULJ_04115.
- H(+) + FADH2 + trans-dec-2-enoyl-CoA ⇌ H(+) + decanoyl-CoA + FAD in the intracellular. Decanoyl-CoA:(acceptor) 2,3-oxidoreductase (EC 1.3.3.6, 1.3.8.7, 1.3.8.8, 1.3.99.-, 1.3.99.13, 1.3.99.3), encoded by BMULJ_01671 or BMULJ_03249 or BMULJ_04115.
- H(+) + octanoyl-CoA(4-) + FAD ⇌ H(+) + FADH2 + trans-oct-2-enoyl-CoA in the intracellular. Octanoyl-CoA:oxygen 2-oxidoreductase (EC 1.3.3.6, 1.3.8.7, 1.3.8.8, 1.3.99.-, 1.3.99.13, 1.3.99.3), encoded by BMULJ_01671 or BMULJ_03249 or BMULJ_04115.
- H(+) + FADH2 + trans-hex-2-enoyl-CoA ⇌ H(+) + hexanoyl-CoA + FAD in the intracellular. Hexanoyl-CoA:(acceptor) 2,3-oxidoreductase (EC 1.3.3.6, 1.3.8.1, 1.3.8.7, 1.3.8.8, 1.3.99.-, 1.3.99.13, 1.3.99.2, 1.3.99.3), encoded by BMULJ_01671 or BMULJ_03249 or BMULJ_04115.
- H(+) + CO(2) + crotonoyl-CoA(4-) + FADH2 ⇌ 2 H(+) + glutaryl-CoA(5-) + FAD in the intracellular. Glutaryl-CoA:(acceptor) 2,3-oxidoreductase (decarboxylating) (EC 1.3.8.6, 1.3.99.7), encoded by BMULJ_00668.
- H(+) + palmitoyl-CoA + FAD ⇌ H(+) + FADH2 + (E)-hexadec-2-enoyl-CoA in the intracellular. Palmitoyl-CoA:oxygen 2-oxidoreductase (EC 1.3.3.6, 1.3.8.7, 1.3.8.8, 1.3.8.9, 1.3.99.-, 1.3.99.13, 1.3.99.3), encoded by BMULJ_01671 or BMULJ_03249 or BMULJ_04115.
- diphosphate(3-) + AMP + palmitoyl-CoA ⇌ palmitate + CoA + ATP in the intracellular. Palmitate:CoA ligase (AMP-forming) (EC 6.2.1.12, 6.2.1.3), encoded by BMULJ_00390 or BMULJ_01520 or BMULJ_06137.

Genes: BMULJ_01875, BMULJ_02682, BMULJ_02831, BMULJ_03450, BMULJ_04380, BMULJ_04927, BMULJ_06132, BMULJ_00383, BMULJ_02861, MetaCyc_GIYO_3393_MONOMER, BMULJ_01671, BMULJ_03249, BMULJ_04115, BMULJ_00381, BMULJ_00771, BMULJ_01758, BMULJ_01873, BMULJ_02717, BMULJ_06133, BMULJ_06151, BMULJ_02681, BMULJ_00816, BMULJ_01740, BMULJ_02567, BMULJ_03339, BMULJ_03937, BMULJ_05620, BMULJ_05877, MetaCyc_GIYO_3337_MONOMER, MetaCyc_GIYO_3714_MONOMER, MetaCyc_GIYO_3934_MONOMER, MetaCyc_GIYO_1738_MONOMER, MetaCyc_GIYO_5616_MONOMER, MetaCyc_GIYO_5629_MONOMER, MetaCyc_GIYO_6060_MONOMER, BMULJ_00668, BMULJ_01737, BMULJ_02384, BMULJ_03133, BMULJ_05065, BMULJ_05408, BMULJ_05513, MetaCyc_GIYO_3355_MONOMER, MetaCyc_GIYO_3563_MONOMER, MetaCyc_GIYO_3735_MONOMER, MetaCyc_GIYO_5123_MONOMER, MetaCyc_GIYO_4928_MONOMER, MetaCyc_GIYO_5062_MONOMER, MetaCyc_GIYO_382_MONOMER, MetaCyc_GIYO_1735_MONOMER, MetaCyc_GIYO_2382_MONOMER, MetaCyc_GIYO_3131_MONOMER, MetaCyc_GIYO_5404_MONOMER, MetaCyc_GIYO_5452_MONOMER, MetaCyc_GIYO_5509_MONOMER, BMULJ_00390, BMULJ_01520, BMULJ_06137, BMULJ_02643, BMULJ_03560, BMULJ_04508, MetaCyc_GIYO_1873_MONOMER, MetaCyc_GIYO_2829_MONOMER